Secondary metabolism > phenolics > coumarin biosynthesis > coumarin synthase (COSY)
Brassica napus, MapMan bin assignment (PLAZA 5.0)

Identifier: 9.2.3.1
Parent bin: Secondary metabolism > phenolics > coumarin biosynthesis

Genes assigned to this bin (2):
- A09p37470
- C05p27650
